One subsystem of AGORA2 Lactobacillus algidus CMTALT10, a genome-scale metabolic model of Lactobacillus algidus CMTALT10, version 2.01: 6 reactions.
Reactions are grouped by the subsystem they have in other AGORA2 strains.

reaction | equation | compartment | EC | gene rule | PMID
Cobinamide adenyltransferase | ATP + Cobinamide + H+ ⇌ Adenosyl cobinamide + triphosphate(5-) | cytoplasm | 2.5.1.17 | - | -
Adenosyl cobinamide kinase | Adenosyl cobinamide + ATP → Adenosyl cobinamide phosphate + ADP + H+ | cytoplasm | 2.7.1.156 | - | -
Adenosyl cobinamide phosphate guanyltransferase | Adenosyl cobinamide phosphate + GTP + H+ → Adenosine-GDP-cobinamide + Diphosphate | cytoplasm | 2.7.1.156 | - | -
Adenosylcobalamin 5-phosphate synthase | Adenosine-GDP-cobinamide + N1-(alpha-D-ribosyl)-5,6-dimethylbenzimidazole → Adenosylcobalamin + GMP + H+ | cytoplasm | 3.1.3.73 | - | -
Oxygen Independent coproporphyrinogen-III oxidase | 2 S-Adenosyl-L-methionine + Coproporphyrinogen III → 2 CO2 + 2 5-Deoxyadenosine + 2 L-methionine + Protoporphyrinogen IX | cytoplasm | 1.3.99.22 | - | -
alpha-ribazole 5-phosphate phosphatase | N1-(5-Phospho-alpha-D-ribosyl)-5,6-dimethylbenzimidazole + H2O → phosphate + N1-(alpha-D-ribosyl)-5,6-dimethylbenzimidazole | cytoplasm | 3.1.3.- | - | -

Subsystem: Vitamin B12 metabolism